One subsystem of AGORA2 Kluyvera cryocrescens NBRC 102467, a genome-scale metabolic model of Kluyvera cryocrescens NBRC 102467, version 2.01: 18 reactions and 16 genes.
Reactions are grouped by the subsystem they have in other AGORA2 strains.

1. Amylomaltase (maltotriose), EC 2.4.1.25
   Maltose + maltotriose -> D-glucose + Maltotetraose  (cytoplasm)
   Genes: malQ [KCR01S_RS09955]

2. beta-glucosidase (methyl-alpha-D-glucoside), EC 3.2.1.21
   Water + alpha-Methyl-D-glucoside <-> D-glucose + methanol  (cytoplasm)
   Genes: KCR01S_RS02625 or KCR01S_RS05040 or KCR01S_RS01935 or KCR01S_RS12790

3. beta-glucosidase, EC 3.2.1.21
   Water + beta-Methylglucoside <-> D-glucose + methanol  (cytoplasm)
   Genes: KCR01S_RS12790 or KCR01S_RS01935 or KCR01S_RS05040 or KCR01S_RS02625

4. Amylomaltase (maltotetraose), EC 2.4.1.25
   Maltose + Maltotetraose -> D-glucose + maltopentaose  (cytoplasm)
   Genes: malQ [KCR01S_RS09955]

5. Amylomaltase (maltopentaose), EC 2.4.1.25
   Maltose + maltopentaose -> D-glucose + Maltohexaose  (cytoplasm)
   Genes: malQ [KCR01S_RS09955]

6. Amylomaltase (maltohexaose), EC 2.4.1.25
   Maltose + Maltohexaose -> D-glucose + maltoheptaose  (cytoplasm)
   Genes: malQ [KCR01S_RS09955]

7. Maltodextrin phosphorylase (maltoheptaose), EC 2.4.1.1
   maltoheptaose + hydrogenphosphate <-> D-Glucose 1-phosphate + Maltohexaose  (cytoplasm)
   Genes: malP [KCR01S_RS09960]

8. Maltodextrin phosphorylase (maltopentaose), EC 2.4.1.1
   maltopentaose + hydrogenphosphate <-> D-Glucose 1-phosphate + Maltotetraose  (cytoplasm)
   Genes: malP [KCR01S_RS09960]

9. Maltodextrin phosphorylase (maltohexaose), EC 2.4.1.1
   Maltohexaose + hydrogenphosphate <-> D-Glucose 1-phosphate + maltopentaose  (cytoplasm)
   Genes: malP [KCR01S_RS09960]

10. 1,4-beta-D-Glucan glucohydrolase, EC 3.2.1.21
   cellobiose + Water -> 2 D-glucose  (cytoplasm)
   Genes: KCR01S_RS05040 or KCR01S_RS01935 or KCR01S_RS02625 or KCR01S_RS12790

11. beta-fructofuranosidase, EC 3.2.1.26
   Water + Sucrose 6-phosphate -> D-Fructose + D-Glucose 6-phosphate  (cytoplasm)

12. glycogen synthase (ADPGlc), EC 2.4.1.21
   ADP alpha-D-glucoside(2-) -> ADP + Glycogen + proton  (cytoplasm)
   Genes: glgA [KCR01S_RS10005]

13. glycogen phosphorylase
   Glycogen + hydrogenphosphate -> D-Glucose 1-phosphate  (cytoplasm)
   Genes: malP [KCR01S_RS09960] or glgP [KCR01S_RS10000]

14. Alpha-Glucosidase, EC 3.2.1.20
   Water + Maltose -> 2 D-glucose  (cytoplasm)
   Genes: KCR01S_RS10800 or malZ [KCR01S_RS19060]

15. maltose-6-phosphate hydrolase, EC 3.2.1.122
   Water + Maltose 6-phosphate -> D-Glucose 6-phosphate + D-glucose  (cytoplasm)
   Genes: KCR01S_RS05000 or KCR01S_RS11655

16. maltose O-acetyltransferase, EC 2.3.1.79
   Acetyl-CoA + Maltose <-> Acetyl-maltose + Coenzyme A  (cytoplasm)
   Genes: maa [KCR01S_RS08420]

17. trehalose-6-phosphate hydrolase, EC 3.2.1.93
   Water + alpha,alpha-Trehalose 6-phosphate -> D-Glucose 6-phosphate + D-glucose  (cytoplasm)
   Genes: KCR01S_RS07850 or treC [KCR01S_RS20615]

18. UDPglucose Pyrophosphohydrolase, EC 3.6.1.45, 3.6.1.8, 3.6.1.9
   Water + UDPglucose -> D-Glucose 1-phosphate + 2 proton + UMP  (cytoplasm)
   Genes: ushA [KCR01S_RS08320]

Subsystem: Starch and sucrose metabolism